Pathway: Phenylalanine metabolism - Sphingomonas sediminicola
KEGG pathway ssed00360
Organism: Sphingomonas sediminicola (Prokaryotes > Bacteria > Alphaproteobacteria > Sphingomonas)
Projected from a reference pathway through KEGG orthologs, so not all of it need apply to this organism.
Class: Metabolism > Amino acid metabolism

Reactions:
Phenylacetyl-CoA => 2-(1,2-Epoxy-1,2-dihydrophenyl)acetyl-CoA. Phenylacetyl-CoA + Oxygen + NADPH + H+ <=> 2-(1,2-Epoxy-1,2-dihydrophenyl)acetyl-CoA + H2O + NADP+ (R09838, EC 1.14.13.149). Catalysed by ring-1,2-phenylacetyl-CoA epoxidase subunit PaaA: paaA (H9L14_08775); ring-1,2-phenylacetyl-CoA epoxidase subunit PaaB: paaB (H9L14_08770); ring-1,2-phenylacetyl-CoA epoxidase subunit PaaC: paaC (H9L14_08765); ring-1,2-phenylacetyl-CoA epoxidase subunit PaaE: H9L14_08760.
2-(1,2-Epoxy-1,2-dihydrophenyl)acetyl-CoA <=> 2-Oxepin-2(3H)-ylideneacetyl-CoA (R09837, EC 5.3.3.18). Catalysed by 2-(1,2-epoxy-1,2-dihydrophenyl)acetyl-CoA isomerase: H9L14_08790.
3-Oxo-5,6-dehydrosuberyl-CoA => 5-Carboxy-2-pentenoyl-CoA. 3-Oxo-5,6-dehydrosuberyl-CoA + CoA <=> 5-Carboxy-2-pentenoyl-CoA + Acetyl-CoA (R09839, EC 2.3.1.223). Catalysed by 2-(1,2-epoxy-1,2-dihydrophenyl)acetyl-CoA isomerase: H9L14_08790.
5-Carboxy-2-pentenoyl-CoA => (3S)-3-Hydroxyadipyl-CoA. 5-Carboxy-2-pentenoyl-CoA + H2O <=> (3S)-3-Hydroxyadipyl-CoA (R06942, EC 4.2.1.17). Catalysed by enoyl-CoA hydratase: H9L14_00845.
Phenylacetyl-CoA => Phenylacetic acid. Phenylacetyl-CoA + H2O <=> Phenylacetic acid + CoA (R09840, EC 3.1.2.-). Catalysed by acyl-CoA thioesterase: paaI (H9L14_08785).
Phenylpyruvate <=> L-Phenylalanine. L-Phenylalanine + 2-Oxoglutarate <=> Phenylpyruvate + L-Glutamate (R00694, EC 2.6.1.57). Catalysed by aromatic-amino-acid transaminase: H9L14_08755.
Phenylpyruvate => 2-Hydroxyphenylacetate. Phenylpyruvate + Oxygen <=> 2-Hydroxyphenylacetate + CO2 (R01372, EC 1.13.11.27). Catalysed by 4-hydroxyphenylpyruvate dioxygenase: hppD (H9L14_14035).
L-Phenylalanine => Phenethylamine. L-Phenylalanine <=> Phenethylamine + CO2 (R00699, EC 4.1.1.28). Catalysed by aromatic-L-amino-acid/L-tryptophan decarboxylase: H9L14_03575.
Phenethylamine <=> Phenylacetaldehyde. Phenethylamine + Oxygen + H2O <=> Phenylacetaldehyde + Ammonia + Hydrogen peroxide (R02613, EC 1.4.3.4). Catalysed by monoamine oxidase: H9L14_09290.
L-Phenylalanine => L-Tyrosine. Tetrahydrobiopterin + L-Phenylalanine + Oxygen <=> Dihydrobiopterin + L-Tyrosine + H2O (R01795, EC 1.14.16.1). Catalysed by phenylalanine-4-hydroxylase: H9L14_14010.
